CFAP141: predicted functional interactions
Reactome functional interaction network. Organism: Homo sapiens.

CFAP141 has a predicted functional interaction (classifier score) with PIERCE1 (0.89), TEKT1 (0.90), TEKT3 (0.89), TEKT4 (0.92).